Organism: Homo sapiens

Components:
- NHERF1 (Na(+)/H(+) exchange regulatory cofactor NHE-RF1, UniProt O14745)
- NDRG1 (Protein NDRG1, UniProt Q92597)
- PGM2 (Phosphopentomutase, UniProt Q96G03)
- VAT1 (NADPH-dependent quinone oxidoreductase VAT1, UniProt Q99536)
- UBE2T (Ubiquitin-conjugating enzyme E2 T, UniProt Q9NPD8)
- CDV3 (Protein CDV3 homolog, UniProt Q9UKY7)

hu.MAP: huMAP3_05033.1
Evidence: machine learning method evidence used in automatic assertion (ECO:0008004)

Complex: Predicted complex CDV3-NDRG1-NHERF1-PGM2 and others
Complex Portal accession: CPX-15776